indole-3-acetate biosynthesis VI (bacteria) in Corynebacterium pseudopelargi
Subsystem of Corynebacterium-Pseudopelargi (paromita98/RECONSTRUCTION-OF-GENOME-SCALE-METABOLIC-MODEL), a genome-scale metabolic model of Corynebacterium pseudopelargi. It holds 4 reactions.

1. L-Tryptophan:2-oxoglutarate aminotransferase, EC 2.6.1.1, 2.6.1.57, 2.6.1.27
   2-Oxoglutarate + L-Tryptophan <=> L-Glutamate + Indolepyruvate  (cytosol)

2. 5-Hydroxy-L-tryptophan:2-oxoglutarate aminotransferase, EC 2.6.1.1, 2.6.1.57, 2.6.1.27
   2-Oxoglutarate + 5-Hydroxy-L-tryptophan <=> L-Glutamate + 5-Hydroxyindolepyruvate  (cytosol)

3. 3-(indol-3-yl)pyruvate carboxy-lyase [(2-indol-3-yl)acetaldehyde-forming], EC 4.1.1.43
   H+ + Indolepyruvate => CO2 + Indoleacetaldehyde  (cytosol)

4. indole-3-acetaldehyde:oxygen oxidoreductase, EC 1.2.3.7
   H2O + O2 + Indoleacetaldehyde => H+ + H2O2 + Indoleacetate  (cytosol)